One subsystem of 2763659.3 (emmamglass/ProbioticsAndWomensHealth), a genome-scale metabolic model of Fumia xinanensis: 20 reactions and 23 genes.
The model file names no subsystems; reactions are grouped by the subsystem or pathway that their identifiers have in BiGG, VMH, KEGG or MetaCyc, so a group may be only a fragment of its pathway.
Identifiers like baci:B1NLA3E_20550 are KEGG genes, often of other species, which seem to stand in for this genome's matching genes.

1. 4-epimerase, EC 5.1.3.2
   UDP-glucose <=> UDP-galactose  (cytosol)
   Genes: baci:B1NLA3E_20550

2. UDPglucose:alpha-D-galactose-1-phosphate uridylyltransferase, EC 2.7.7.12
   UDP-glucose + D-Galactose 1-phosphate <=> UDP-galactose + Glucose-1-phosphate  (cytosol)
   Genes: css:Cst_c22870

3. Lactose galactohydrolase, EC 3.2.1.108
   beta-Lactose + H2O <=> beta D-Galactose + ALPHA-D-GLUCOSE  (cytosol)
   Genes: lrs:PX52LOC_03356 or bgp:BGL_1c01150 or bpla:bpln_1g01160 or cce:Ccel_0154 or bgo:BM43_1550 or gma:AciX8_3725 or bhan:CGC63_13210 or lpy:FIV34_05665 or ttj:TTHB032 or bcai:K788_0002101 or sur:STAUR_1759

4. Sucrose Alpha-Glucohydrolase, EC 3.2.1.10, 3.2.1.20, 3.2.1.26
   H2O + Sucrose <=> D-Fructose + ALPHA-D-GLUCOSE  (cytosol)
   Genes: pvo:PVOR_24399 or meku:HUW50_15760

5. Stachyose Fructohydrolase, EC 3.2.1.26
   Stachyose + H2O <=> Manninotriose + D-Fructose  (cytosol)
   Genes: pvo:PVOR_24399

6. Raffinose Fructohydrolase, EC 3.2.1.26
   Melitose + H2O <=> Melibiose + D-Fructose  (cytosol)
   Genes: pvo:PVOR_24399

7. Melibiose Galactohydrolase, EC 3.2.1.22
   H2O + Melibiose <=> alpha-D-Galactose + ALPHA-D-GLUCOSE  (cytosol)
   Genes: mas:Mahau_1075 or pswu:SY83_08070

8. R06070, EC 3.2.1.-, 3.2.1.22
   H2O + Melitose <=> Sucrose + alpha-D-Galactose  (cytosol)
   Genes: mas:Mahau_1075 or pswu:SY83_08070

9. R03634, EC 3.2.1.22
   H2O + Stachyose <=> Melitose + alpha-D-Galactose  (cytosol)
   Genes: mas:Mahau_1075 or pswu:SY83_08070

10. Manninotriose Galactohydrolase, EC 3.2.1.22
   H2O + Manninotriose <=> Galactose + Melibiose  (cytosol)
   Genes: mas:Mahau_1075 or pswu:SY83_08070

11. ATP:D-galactose 1-phosphotransferase, EC 2.7.1.6
   ATP + Galactose <=> D-Galactose 1-phosphate + ADP + H+  (cytosol)
   Genes: rus:RBI_II00503 or cthd:CDO33_16455

12. Galactosylglycerol Galactohydrolase, EC 3.2.1.22
   Galactosylglycerol + H2O <=> Glycerol + Galactose  (cytosol)
   Genes: mas:Mahau_1075 or pswu:SY83_08070

13. Melibiitol Galactohydrolase, EC 3.2.1.22
   Melibiitol + H2O <=> Sorbitol + Galactose  (cytosol)
   Genes: mas:Mahau_1075 or pswu:SY83_08070

14. Epimelibiose Galactohydrolase, EC 3.2.1.22
   Epimelibiose + H2O <=> D-Mannose + Galactose  (cytosol)
   Genes: mas:Mahau_1075 or pswu:SY83_08070

15. 3-O-Alpha-D-Galactosyl-1D-Myo-Inositol Galactohydrolase, EC 3.2.1.22
   Galactinol + H2O <=> Galactose + L-Inositol  (cytosol)
   Genes: mas:Mahau_1075 or pswu:SY83_08070

16. CTP:D-Tagatose 6-phosphate 1-phosphotransferase, EC 2.7.1.11
   D-Tagatose 6-phosphate + CTP <=> D-Tagatose 1,6-biphosphate + H+ + CDP  (cytosol)
   Genes: mtp:Mthe_0686 or ccel:CCDG5_0972

17. ITP:D-Tagatose 6-phosphate 1-phosphotransferase, EC 2.7.1.11
   ITP + D-Tagatose 6-phosphate <=> IDP + H+ + D-Tagatose 1,6-biphosphate  (cytosol)
   Genes: mtp:Mthe_0686 or ccel:CCDG5_0972

18. UTP:D-Tagatose 6-phosphate 1-phosphotransferase, EC 2.7.1.11
   UTP + D-Tagatose 6-phosphate <=> UDP + H+ + D-Tagatose 1,6-biphosphate  (cytosol)
   Genes: mtp:Mthe_0686 or ccel:CCDG5_0972

19. ATP:D-tagatose-6-phosphate 1-phosphotransferase, EC 2.7.1.11, 2.7.1.144, 2.7.1.56
   ATP + D-Tagatose 6-phosphate <=> ADP + H+ + D-Tagatose 1,6-biphosphate  (cytosol)
   Genes: mtp:Mthe_0686 or ccel:CCDG5_0972 or ehl:EHLA_0586

20. D-Galactonate hydro-lyase, EC 4.2.1.6
   D-Galactonate => 2-Dehydro-3-deoxy-D-galactonate + H2O  (cytosol)
   Genes: pprt:ET464_05675

Subsystem: Galactose metabolism